# Lipoic acid metabolism - Ailuropoda melanoleuca (giant panda)
KEGG pathway aml00785
Organism: Ailuropoda melanoleuca (giant panda) (Eukaryotes > Animals > Mammals > Carnivora)
Genes are placed on KEGG's reference pathway by orthology. The organism may not use every step.
Class: Metabolism > Metabolism of cofactors and vitamins

[Lipoic acid biosynthesis, plants and bacteria, octanoyl-ACP => dihydrolipoyl-E2/H (module M00881, complete in this genome)]
(1) Octanoyl-[acp] => [Lipoyl-carrier protein E2]-N6-octanoyl-L-lysine. Octanoyl-[acp] + Lipoyl-carrier protein E2 <=> [Lipoyl-carrier protein E2]-N6-octanoyl-L-lysine + Acyl-carrier protein (R12427, EC 2.3.1.181). Catalysed by lipoyl(octanoyl) transferase: LIPT2 (100471664); lipoyltransferase 1: LIPT1 (100480846).
(2) [Lipoyl-carrier protein E2]-N6-octanoyl-L-lysine => Enzyme N6-(dihydrolipoyl)lysine. [Lipoyl-carrier protein E2]-N6-octanoyl-L-lysine + [Fe-S] cluster scaffold protein carrying a [4Fe-4S]2+ cluster + 2 S-Adenosyl-L-methionine + 2 Reduced [2Fe-2S] ferredoxin + 8 H+ <=> Enzyme N6-(dihydrolipoyl)lysine + [Fe-S] cluster scaffold protein + 2 Hydrogen sulfide + 4 Fe2+ + 2 L-Methionine + 2 5'-Deoxyadenosine + 2 Oxidized [2Fe-2S] ferredoxin (R12423, EC 2.8.1.8). Catalysed by lipoyl synthase: LIAS (100466678).
(3) From the substrate of step 1: Octanoyl-[acp] => [Glycine cleavage system H]-N6-octanoyl-L-lysine. Octanoyl-[acp] + Glycine cleavage system H <=> [Glycine cleavage system H]-N6-octanoyl-L-lysine + Acyl-carrier protein (R12428, EC 2.3.1.181). Catalysed by lipoyl(octanoyl) transferase: LIPT2.
(4) [Glycine cleavage system H]-N6-octanoyl-L-lysine => Dihydrolipoylprotein. [Glycine cleavage system H]-N6-octanoyl-L-lysine + [Fe-S] cluster scaffold protein carrying a [4Fe-4S]2+ cluster + 2 S-Adenosyl-L-methionine + 2 Reduced [2Fe-2S] ferredoxin + 8 H+ <=> Dihydrolipoylprotein + [Fe-S] cluster scaffold protein + 2 Hydrogen sulfide + 4 Fe2+ + 2 L-Methionine + 2 5'-Deoxyadenosine + 2 Oxidized [2Fe-2S] ferredoxin (R12424, EC 2.8.1.8). Catalysed by lipoyl synthase: LIAS.

[Further reactions]
- Dihydrolipoylprotein => Enzyme N6-(dihydrolipoyl)lysine. Dihydrolipoylprotein + Lipoyl-carrier protein E2 <=> Glycine cleavage system H + Enzyme N6-(dihydrolipoyl)lysine (R12432, EC 2.3.1.204). Catalysed by lipoyltransferase 1: LIPT1.
- Lipoyl-AMP => Enzyme N6-(lipoyl)lysine. Lipoyl-AMP + Lipoyl-carrier protein E2 <=> Enzyme N6-(lipoyl)lysine + AMP (R12450). Catalysed by lipoyltransferase 1: LIPT1.

[Modules complete in this genome]
- Glycine cleavage system (M00621)
- Pyruvate oxidation, pyruvate => acetyl-CoA (M00307)
- Lipoic acid biosynthesis, plants and bacteria, octanoyl-ACP => dihydrolipoyl-E2/H (M00881)
- Lipoic acid biosynthesis, eukaryotes, octanoyl-ACP => dihydrolipoyl-H (M00882)
- Lipoic acid biosynthesis, animals and bacteria, octanoyl-ACP => dihydrolipoyl-H => dihydrolipoyl-E2 (M00883)
